# Klebsiella pneumoniae F16KP0064

Carbohydrate-active enzymes of this genome, by CAZy family (locus or protein name [GenBank protein]).
Taxonomy ID: 573
Lineage: cellular organisms; Bacteria; Pseudomonadati; Pseudomonadota; Gammaproteobacteria; Enterobacterales; Enterobacteriaceae; Klebsiella; complex; Klebsiella pneumoniae
Glycoside Hydrolases (GH) in 71 proteins; GlycosylTransferases (GT) in 50 proteins; Polysaccharide Lyases (PL) in 1 proteins; Carbohydrate Esterases (CE) in 5 proteins; Carbohydrate-Binding Modules (CBM) in 14 proteins

GH1
  HJX73_05335 [QJI99626.1]
  HJX73_04020 [QJI99383.1]
  HJX73_06550 [QJI99849.1]
  HJX73_05420 [QJI99643.1]
  HJX73_04485 [QJI99465.1]
  HJX73_07840 (AscB) [QJJ00088.1]
  HJX73_17440 [QJJ01836.1]
  HJX73_11125 [QJJ00676.1]
GH2
  HJX73_13005 [QJJ01020.1]
  HJX73_26775 (LacZ) [QJJ03753.1]
  HJX73_14185 [QJJ01238.1]
GH3
  HJX73_07875 (BglX) [QJJ00095.1]
  HJX73_16040 (NagZ) [QJJ01579.1]
GH4
  HJX73_12565 [QJJ00939.1]
  HJX73_14255 [QJJ01252.1]
  HJX73_14850 [QJJ01363.1]
  HJX73_23750 [QJJ02992.1]
  HJX73_23015 [QJJ02858.1]
  HJX73_00480 [QJI98723.1]
  HJX73_00105 [QJI98657.1]
GH5+CBM35
  HJX73_05330 [QJI99625.1]
GH8
  HJX73_01140 [QJI98843.1]
  HJX73_01180 (BcsZ) [QJI98850.1]
GH13
  HJX73_11755 [QJJ00796.1]
  HJX73_23005 (TreC) [QJJ02856.1]
  HJX73_00895 [QJI98799.1]
  HJX73_08650 (AmyA) [QJJ00233.1]
GH18
  HJX73_15020 [QJJ01396.1]
GH19
  HJX73_15690 [QJJ01517.1]
GH23
  HJX73_09270 (EmtA) [QJJ00346.1]
  HJX73_03660 (MltC) [QJI99315.1]
  HJX73_06220 (MltF) [QJI99785.1]
  HJX73_22000 (SltY) [QJJ02675.1]
  HJX73_24065 [QJJ03052.1]
GH23+CBM50+CBM50
  HJX73_20800 (MltD) [QJJ02458.1]
GH24
  HJX73_15270 [QJJ01440.1]
GH31
  HJX73_00470 (YicI) [QJI98721.1]
  HJX73_17415 [QJJ01831.1]
GH32
  HJX73_19190 [QJJ02150.1]
  HJX73_04425 [QJJ03393.1]
GH35
  HJX73_06285 [QJI99796.1]
GH36
  HJX73_25300 [QJJ03268.1]
GH37
  HJX73_01245 (TreF) [QJI98861.1]
  HJX73_09280 [QJJ00348.1]
GH42
  HJX73_19645 [QJJ02238.1]
  HJX73_23205 [QJJ02895.1]
GH43
  HJX73_21390 [QJJ02557.1]
GH43+CBM91
  HJX73_22745 [QJJ02809.1]
  HJX73_03515 [QJI99292.1]
GH53
  HJX73_19650 [QJJ02239.1]
GH77
  HJX73_01670 (MalQ) [QJI98944.1]
GH78
  HJX73_11830 [QJJ00809.1]
GH102
  HJX73_04845 (MltA) [QJI99532.1]
GH103
  HJX73_05510 (MltB) [QJI99661.1]
GH105
  HJX73_08815 [QJJ00260.1]
GH108
  HJX73_14355 [QJJ01270.1]
GH154
  HJX73_08200 (fragment) [QJJ00156.1]
  HJX73_08205 (fragment) [QJJ00157.1]
GH186
  HJX73_16255 (MdoG) [QJJ01617.1]
  HJX73_11215 [QJJ00694.1]
GHnc
  HJX73_14310 [QJJ01263.1]
  HJX73_00900 [QJI98800.1]
  HJX73_27140 [QJJ03810.1]
  HJX73_14045 [QJJ01213.1]
  HJX73_16085 (YceG) [QJJ01587.1]
GT2
  HJX73_00700 [QJI98763.1]
  HJX73_01365 (ArnC) [QJI98885.1]
  HJX73_08180 [QJJ00152.1]
  HJX73_08255 [QJJ00167.1]
  HJX73_14155 [QJJ01232.1]
  HJX73_08275 [QJJ00171.1]
  HJX73_00775 [QJI98778.1]
  HJX73_08175 [QJJ00151.1]
  HJX73_08190 [QJJ00154.1]
  HJX73_01170 (BcsA) [QJJ03364.1]
  HJX73_16250 (MdoH) [QJJ01616.1]
  HJX73_20640 [QJJ02428.1]
  HJX73_01120 (BcsA) [QJI98839.1]
  HJX73_23690 (PgaC) [QJJ02980.1]
  HJX73_08265 [QJJ00169.1]
  HJX73_00710 [QJI98765.1]
GT4
  HJX73_08195 [QJJ00155.1]
  HJX73_20650 [QJJ02430.1]
  HJX73_00715 [QJI98766.1]
  HJX73_20645 [QJJ02429.1]
  HJX73_00720 [QJI98767.1]
  HJX73_08260 [QJJ00168.1]
GT5
  HJX73_01630 (GlgA) [QJI98936.1]
GT9
  HJX73_00755 (RfaF) [QJI98774.1]
  HJX73_00725 (RfaQ) [QJI98768.1]
  HJX73_15125 [QJJ03503.1]
  HJX73_00735 [QJI98770.1]
  HJX73_00750 (RfaC) [QJI98773.1]
GT19
  HJX73_20955 (LpxB) [QJJ02481.1]
GT20
  HJX73_08800 (OtsA) [QJJ00257.1]
GT26
  HJX73_24835 (RffM) [QJJ03183.1]
GT28
  HJX73_21490 (MurG) [QJJ02577.1]
GT30
  HJX73_00705 (WaaA) [QJI98764.1]
GT35
  HJX73_01665 (MalP) [QJI98943.1]
  HJX73_16660 [QJJ01688.1]
  HJX73_01635 (GlgP) [QJI98937.1]
GT51
  HJX73_02550 (MtgA) [QJI99114.1]
  HJX73_06415 (PbpC) [QJI99822.1]
  HJX73_01765 (MrcA) [QJI98963.1]
  HJX73_21110 (MrcB) [QJJ02511.1]
GT56
  HJX73_24845 [QJJ03185.1]
GT73
  HJX73_00745 [QJI98772.1]
GT83
  HJX73_01380 (ArnT) [QJI98888.1]
GT111+GT8
  HJX73_08245 [QJJ00165.1]
GT119
  HJX73_21495 (FtsW) [QJJ02578.1]
  HJX73_18380 (MrdB) [QJJ01997.1]
GT120
  HJX73_24840 (WzyE) [QJJ03184.1]
GT121
  HJX73_00740 [QJI98771.1]
GT124
  HJX73_08170 [QJJ00150.1]
PL22
  HJX73_04390 [QJI99448.1]
CE4
  HJX73_12035 (PuuE) [QJJ00846.1]
CE4+GH153
  HJX73_23685 (PgaB) [QJJ02979.1]
CE8
  HJX73_17750 [QJJ01897.1]
CE9
  HJX73_18220 (NagA) [QJJ01975.1]
CE11
  HJX73_21460 (LpxC) [QJJ02571.1]
CBM34+GH13
  HJX73_20105 (MalZ) [QJJ02328.1]
CBM41+CBM48+GH13
  HJX73_21130 (PulA) [QJJ02513.1]
CBM48+GH13
  HJX73_01615 (GlgB) [QJI98933.1]
  HJX73_01620 (GlgX) [QJI98934.1]
CBM50
  HJX73_04095 [QJI99397.1]
  HJX73_05170 (NlpD) [QJI99593.1]
  HJX73_12385 (LysM) [QJJ00910.1]
  HJX73_08905 (MepM) [QJJ00278.1]
CBM61+GH53
  HJX73_06275 [QJI99795.1]